Myo-inositol degradation into D-glucuronate in Struthidea cinerea

Class: Polyol metabolism. Proteins placed by automatic annotation (unreviewed entries).

Sub-pathway: D-glucuronate from myo-inositol
Step 1 of 1: inositol oxygenase (EC 1.13.99.1). Genes: Miox (STRCIN_R04392, A0A7K8EVU9)
  myo-inositol + O2 = D-glucuronate + H2O + H(+) [RHEA:23696]
